# Porphyrin metabolism - Halomonas kashgarensis
KEGG pathway hka00860
Organism: Halomonas kashgarensis (Prokaryotes > Bacteria > other Gammaproteobacteria > Halomonas)
Derived from the reference map by orthology, which does not show that the pathway is active here.
Only part of this genome's gene assignments is listed here.
Class: Metabolism > Metabolism of cofactors and vitamins

## Heme biosynthesis, plants and bacteria, glutamate => heme (module M00121, partly present)
(1) L-Glutamate => L-Glutamyl-tRNA(Glu). tRNA(Glu) + L-Glutamate + ATP <=> L-Glutamyl-tRNA(Glu) + Diphosphate + AMP (R05578, EC 6.1.1.17). Catalysed by glutamyl-tRNA synthetase: gltX (R5M92_01625).
(2) L-Glutamyl-tRNA(Glu) => (S)-4-Amino-5-oxopentanoate. L-Glutamyl-tRNA(Glu) + NADPH + H+ <=> (S)-4-Amino-5-oxopentanoate + tRNA(Glu) + NADP+ (R04109, EC 1.2.1.70). Catalysed by glutamyl-tRNA reductase: hemA (R5M92_02260).
(3) (S)-4-Amino-5-oxopentanoate => 5-Aminolevulinate. Reaction R02272.
(4) 5-Aminolevulinate => Porphobilinogen. 2 5-Aminolevulinate <=> Porphobilinogen + 2 H2O (R00036, EC 4.2.1.24). Catalysed by porphobilinogen synthase: hemB (R5M92_12470).
(5) Porphobilinogen => Hydroxymethylbilane. 4 Porphobilinogen + H2O <=> Hydroxymethylbilane + 4 Ammonia (R00084, EC 2.5.1.61). Catalysed by hydroxymethylbilane synthase: hemC (R5M92_15385).
(6) Hydroxymethylbilane => Uroporphyrinogen III. Reaction R03165.
(7) Uroporphyrinogen III => Coproporphyrinogen III. Uroporphyrinogen III <=> Coproporphyrinogen III + 4 CO2 (R03197, EC 4.1.1.37). Catalysed by uroporphyrinogen decarboxylase: hemE (R5M92_14870).
(8) Coproporphyrinogen III => Protoporphyrinogen IX. Coproporphyrinogen III + Oxygen <=> Protoporphyrinogen IX + 2 CO2 + 2 H2O (R03220, EC 1.3.3.3). Catalysed by coproporphyrinogen III oxidase: hemF (R5M92_09625). Alternatively: Coproporphyrinogen III + 2 S-Adenosyl-L-methionine <=> Protoporphyrinogen IX + 2 CO2 + 2 L-Methionine + 2 5'-Deoxyadenosine (R06895, EC 1.3.98.3). Catalysed by oxygen-independent coproporphyrinogen III oxidase: hemN (R5M92_10725).
(9) Protoporphyrinogen IX => Protoporphyrin. Protoporphyrinogen IX + 3 Acceptor <=> Protoporphyrin + 3 Reduced acceptor (R12605, EC 1.3.99.-). Catalysed by protoporphyrinogen IX oxidase: hemJ (R5M92_15935).
(10) Protoporphyrin => Heme. Protoporphyrin + Fe2+ <=> Heme + 2 H+ (R00310, EC 4.98.1.1). Catalysed by protoporphyrin/coproporphyrin ferrochelatase: hemH (R5M92_08040).

## Further reactions
  Uroporphyrinogen III => Precorrin 2. 2 S-Adenosyl-L-methionine + Uroporphyrinogen III <=> 2 S-Adenosyl-L-homocysteine + Precorrin 2 (R03194, EC 2.1.1.107). Catalysed by uroporphyrin-III C-methyltransferase: cobA (R5M92_01105).
  Cob(II)yrinate a,c diamide => Adenosyl cobyrinate a,c diamide. 2 ATP + 2 Cob(II)yrinate a,c diamide + [Reduced NADPH---hemoprotein reductase] <=> 2 Triphosphate + 2 Adenosyl cobyrinate a,c diamide + [Oxidized NADPH---hemoprotein reductase] (R12184, EC 2.5.1.17). Catalysed by cob(I)alamin adenosyltransferase: cobO (R5M92_07125).
  Coproporphyrin III => Fe-coproporphyrin III. Fe-coproporphyrin III + 2 H+ <=> Coproporphyrin III + Fe2+ (R11329, EC 4.99.1.9). Catalysed by protoporphyrin/coproporphyrin ferrochelatase: hemH.
  Cob(I)yrinate a,c diamide => Adenosyl cobyrinate a,c diamide. Cob(I)yrinate a,c diamide + ATP <=> Adenosyl cobyrinate a,c diamide + Triphosphate (R05220, EC 2.5.1.17). Catalysed by cob(I)alamin adenosyltransferase: cobO.
  Uroporphyrinogen I => Coproporphyrinogen I. Uroporphyrinogen I <=> Coproporphyrinogen I + 4 CO2 (R04972, EC 4.1.1.37). Catalysed by uroporphyrinogen decarboxylase: hemE.
  Fe2+ => Fe3+. Oxygen + 4 Fe2+ + 4 H+ <=> 4 Fe3+ + 2 H2O (R00078, EC 1.16.3.1). Catalysed by bacterioferritin: bfr (R5M92_09790).
  Cob(I)alamin => Cobamide coenzyme. ATP + Cob(I)alamin <=> Triphosphate + Cobamide coenzyme (R01492, EC 2.5.1.17). Catalysed by cob(I)alamin adenosyltransferase: cobO.
  Cobinamide => Adenosyl cobinamide. ATP + Cobinamide <=> Triphosphate + Adenosyl cobinamide (R07268, EC 2.5.1.17). Catalysed by cob(I)alamin adenosyltransferase: cobO.
